Organism: Arabidopsis thaliana
Source: MapMan bin assignment (Mercator4 X4, Ensembl Plants 39)

Genes assigned to this bin (2):
- AT2G05720 (Transducin/WD40 repeat-like superfamily protein)
- LIS (WD-40 repeat family protein / small nuclear ribonucleoprotein Prp4p-like protein)

MapMan bin: RNA processing > RNA splicing > U2-type-intron-specific major spliceosome > U4/U6 small nuclear ribonucleoprotein particle (snRNP) > PRPF4 snRNP component
Identifier: 16.4.1.3.2
Parent bin: RNA processing > RNA splicing > U2-type-intron-specific major spliceosome > U4/U6 small nuclear ribonucleoprotein particle (snRNP)
